Organism: Clostridium saccharobutylicum DSM 13864. Proteins placed by automatic annotation (unreviewed entries).

Sub-pathway: GMP from XMP (L-Gln route)
Step 1 of 1: GMP synthase (glutamine-hydrolyzing) (EC 6.3.5.2). Genes: guaA (CLSA_c03690, U5MKX0)
  XMP + L-glutamine + ATP + H2O = GMP + L-glutamate + AMP + diphosphate + 2 H(+) [RHEA:11680]

Pathway: GMP biosynthesis (purine metabolism) in Clostridium saccharobutylicum DSM 13864.
